Organism: Bombus impatiens. Proteins placed by automatic annotation (unreviewed entries).

Member: sulfate adenylyltransferase (EC 2.7.7.4). Genes: LOC100743108 (A0A6P3DZA0), LOC100741485 (A0A6P8L9H5)
  sulfate + ATP + H(+) = adenosine 5'-phosphosulfate + diphosphate [RHEA:18133]

Pathway: sulfate assimilation (sulfur metabolism) in Bombus impatiens.
